Arginine biosynthesis - Chryseobacterium sp. StRB126
KEGG pathway chz00220
Organism: Chryseobacterium sp. StRB126 (Prokaryotes > Bacteria > Bacteroidota > Chryseobacterium)
The steps and any description are KEGG's general ones. This genome's genes are matched to them by orthology.
Class: Metabolism > Amino acid metabolism

## Arginine biosynthesis, glutamate => acetylcitrulline => arginine (module M00845, partly present)
Step 1: L-Glutamate => N-Acetyl-L-glutamate. Reaction R00259. No gene is listed for this step.
Step 2: N-Acetyl-L-glutamate => N-Acetyl-L-glutamate 5-phosphate. ATP + N-Acetyl-L-glutamate <=> ADP + N-Acetyl-L-glutamate 5-phosphate (R02649, EC 2.7.2.8). Catalysed by acetylglutamate kinase: argB (CHSO_1870).
Step 3: N-Acetyl-L-glutamate 5-phosphate => N-Acetyl-L-glutamate 5-semialdehyde. N-Acetyl-L-glutamate 5-semialdehyde + Orthophosphate + NADP+ <=> N-Acetyl-L-glutamate 5-phosphate + NADPH + H+ (R03443, EC 1.2.1.38). Catalysed by N-acetyl-gamma-glutamyl-phosphate reductase: argC (CHSO_1867).
Step 4: N-Acetyl-L-glutamate 5-semialdehyde => N-Acetylornithine. N-Acetylornithine + 2-Oxoglutarate <=> N-Acetyl-L-glutamate 5-semialdehyde + L-Glutamate (R02283, EC 2.6.1.11). Catalysed by acetylornithine/N-succinyldiaminopimelate aminotransferase: argD (CHSO_1868), CHSO_4088.
Step 5: N-Acetylornithine + Carbamoyl phosphate => N-Acetyl-L-citrulline. Reaction R07245. No gene is listed for this step.
Step 6: N-Acetyl-L-citrulline => L-Citrulline. N-Acetyl-L-citrulline + H2O <=> Acetate + L-Citrulline (R09107, EC 3.5.1.16). Catalysed by acetylornithine deacetylase: argE (CHSO_1871).
Step 7: L-Citrulline + L-Aspartate => N-(L-Arginino)succinate. ATP + L-Citrulline + L-Aspartate <=> AMP + Diphosphate + N-(L-Arginino)succinate (R01954, EC 6.3.4.5). Catalysed by argininosuccinate synthase: argG (CHSO_1866).
Step 8: N-(L-Arginino)succinate => L-Arginine + Fumarate. N-(L-Arginino)succinate <=> Fumarate + L-Arginine (R01086, EC 4.3.2.1). Catalysed by argininosuccinate lyase: argH (CHSO_1872).

## Ornithine-ammonia cycle (module M00978, partly present)
Step 1: Ammonia => L-Glutamine. ATP + L-Glutamate + Ammonia <=> ADP + Orthophosphate + L-Glutamine (R00253, EC 6.3.1.2). Catalysed by glutamine synthetase: CHSO_0349.
Step 2: L-Glutamine => Carbamoyl phosphate. 2 ATP + L-Glutamine + HCO3- + H2O <=> 2 ADP + Orthophosphate + L-Glutamate + Carbamoyl phosphate (R00575, EC 6.3.5.5). Catalysed by carbamoyl-phosphate synthase large subunit: carB (CHSO_1876); carbamoyl-phosphate synthase small subunit: CHSO_1875.
Step 3: Carbamoyl phosphate => L-Citrulline. Reaction R01398. No gene is listed for this step.
Step 4: L-Citrulline => N-(L-Arginino)succinate. Reaction R01954 (argG), as in step 7 of module M00845.
Step 5: N-(L-Arginino)succinate => L-Arginine. Reaction R01086 (argH), as in step 8 of module M00845.
Step 6: L-Arginine => CO2 + Ammonia. Reaction R13308. No gene is listed for this step.

## Further reactions
* N-Acetylornithine => L-Ornithine. N-Acetylornithine + H2O <=> Acetate + L-Ornithine (R00669, EC 3.5.1.16). Catalysed by acetylornithine deacetylase: argE.
* L-Glutamate <=> Ammonia. L-Glutamate + NADP+ + H2O <=> 2-Oxoglutarate + Ammonia + NADPH + H+ (R00248, EC 1.4.1.4). Catalysed by glutamate dehydrogenase (NADP+): CHSO_0398.
* L-Glutamine => Ammonia. L-Glutamine + H2O <=> L-Glutamate + Ammonia (R00256, EC 3.5.1.2, 6.3.5.5). Catalysed by glutaminase: glsA (CHSO_3617); carbamoyl-phosphate synthase large subunit: carB; carbamoyl-phosphate synthase small subunit: CHSO_1875.
* Urea => Ammonia + HCO3-. Urea + 2 H2O <=> HCO3- + 2 Ammonia (R13420, EC 3.5.1.5). Catalysed by urease subunit alpha: CHSO_3675; urease subunit beta: CHSO_3676; urease subunit gamma: ureA (CHSO_3677).
* 2-Oxoglutarate => L-Glutamate. L-Aspartate + 2-Oxoglutarate <=> Oxaloacetate + L-Glutamate (R00355, EC 2.6.1.1). Catalysed by aspartate aminotransferase: CHSO_2262, CHSO_2741, CHSO_4165.

## Compounds on the reference map, across all species
CO2; Ammonia; L-Glutamate; 2-Oxoglutarate; L-Aspartate; L-Arginine; L-Glutamine; L-Ornithine; Urea; Fumarate; Carbamoyl phosphate; HCO3-; L-Citrulline; N-Acetylornithine; N-Acetyl-L-glutamate; Urea-1-carboxylate; N-Acetyl-L-glutamate 5-semialdehyde; N-(L-Arginino)succinate; N-Acetyl-L-glutamate 5-phosphate; N-Acetyl-L-citrulline; LysW-L-glutamate; LysW-L-glutamyl 5-phosphate; LysW-L-glutamate 5-semialdehyde; LysW-L-ornithine

## Related pathways
* Citrate cycle (TCA cycle); Pyrimidine metabolism; Alanine, aspartate and glutamate metabolism; Arginine and proline metabolism; D-Amino acid metabolism; Nitrogen metabolism
